Lysine metabolism in Acinetobacter kookii ANC 4667
Subsystem of EMBL GEMs Acinetobacter kookii ANC 4667, a genome-scale metabolic model of Acinetobacter kookii ANC 4667. It holds 17 reactions and 6 genes.
The model file names no subsystems; reactions are grouped by the subsystem or pathway that their identifiers have in BiGG, VMH, KEGG or MetaCyc, so a group may be only a fragment of its pathway.

reaction | equation | compartment | EC | gene rule | PMID
LYSMO: Lysine oxygenase | L-Lysine + O2 → CO2 + H+ + H2O + 5-Aminopentanamide | cytosol | 1.13.12.2 | - | -
APENTAMAH | H2O + 5-Aminopentanamide → 5-Aminopentanoate + Ammonia | cytosol | 3.5.1.30 | - | -
APTNAT: 5-aminopentanoate:2-oxoglutarate aminotransferase | 2-Oxoglutarate + 5-Aminopentanoate ⇌ L-Glutamate + 5-Oxopentanoate | cytosol | 2.6.1.48 | - | -
AATA: 2 aminoadipate transaminase | L-Glutamate + 2 Oxoadipate ⇌ 2-Oxoglutarate + L 2 Aminoadipate | cytosol | 2.6.1.39 | - | -
DLYSOXGAT: D Lysine2 oxoglutarate aminotransferase | 2-Oxoglutarate + D-Lysine ⇌ D-Glutamate + 6-Amino-2-oxohexanoate | cytosol | - | WP_092819641.1 | -
AOXHEXCYCL: PPD2CSPp spontaneous cyclization reaction | 6-Amino-2-oxohexanoate ⇌ H2O + Delta1-Piperideine-2-carboxylate | cytosol | - | - | -
1PPDCRc: L PipecolateNADP 2 oxidoreductase | H+ + NADPH + Delta1-Piperideine-2-carboxylate → NADP+ + L-Pipecolate | cytosol | 1.5.1.21 | - | -
LPCOXc: L Pipecolateoxygen 1 6 oxidoreductase | O2 + L-Pipecolate → H+ + Hydrogen peroxide + 2,3,4,5-Tetrahydropyridine-2-carboxylate | cytosol | 1.5.3.7 | - | -
AADSACYCL: AAPSAS | H+ + H2O + 2,3,4,5-Tetrahydropyridine-2-carboxylate ⇌ L 2 Aminoadipate 6 semialdehyde | cytosol | 1.2.1.31, 1.4.1.18 | - | -
AASAD3: L-aminoadipate-semialdehyde dehydrogenase (NADH) | H2O + NAD+ + L 2 Aminoadipate 6 semialdehyde → 2 H+ + NADH + L 2 Aminoadipate | cytosol | 1.2.1.31 | - | -
DLYSPYRAT: D Lysinepyruvate aminotransferase | Pyruvate + D-Lysine ⇌ D-Alanine + 6-Amino-2-oxohexanoate | cytosol | - | WP_092819641.1 | -
OXPTNDH: Glutarate-semialdehyde:NAD+ oxidoreductase | H2O + NAD+ + 5-Oxopentanoate → 2 H+ + NADH + Glutarate | cytosol | 1.2.1.20 | WP_092818258.1 or WP_092819865.1 | -
GLCOAS: Glutaryl-CoA synthetase | ATP + CoA + Glutarate → ADP + Phosphate + Glutaryl-CoA | cytosol | 6.2.1.6 | WP_092819983.1 | -
GLUTCOADHc: Glutaryl-CoA dehydrogenase (citosol) | FAD + H+ + Glutaryl-CoA → Crotonoyl-CoA + CO2 + FADH2 | cytosol | 1.3.99.7 | - | -
LYSRC: Lysine racemase | L-Lysine ⇌ D-Lysine | cytosol | 5.1.1.9 | - | -
OXOADLR: 2 Oxoadipatelipoamde 2 oxidoreductase decarboxylating and acceptor succinylating | H+ + 2 Oxoadipate + Lipoamide → CO2 + S-Glutaryldihydrolipoamide | cytosol | 1.2.4.2 | WP_092819986.1 | -
GLCOASYNT: Glutaryl CoAdihydrolipoamide S succinyltransferase | CoA + S-Glutaryldihydrolipoamide → Dihydrolipoamide + Glutaryl-CoA | cytosol | 2.3.1.61 | WP_092819998.1 | -